Endocytosis - Ursus maritimus (polar bear)
KEGG pathway umr04144
Organism: Ursus maritimus (polar bear) (Eukaryotes > Animals > Mammals > Carnivora)
Projected from a reference pathway through KEGG orthologs, so not all of it need apply to this organism.
Class: Cellular Processes > Transport and catabolism

Interactions and regulation (reference wiring, genes placed by orthology)
- TGFBR1/TGFBR2 phosphorylates SMAD2/SMAD3.
- The complex of SH3KBP1 + SH3GL3 group (SH3GL3, SH3GL2, SH3GL1, SH3GLB1, 103670430 [SH3GLB2]) + CBL/CBLB/CBLC binds EGFR group (EGFR, PDGFRA, FGFR2, FGFR3, FGFR4, IGF1R).
- The complex of EPN2/EPN1/103660900 [EPN] + EPS15/EPS15L1 binds EGFR group.
- The complex of CLTA group (CLTA, CLTB, CLTC, CLTCL1) + AP2A1 group (AP2A1, AP2A2, AP2B1, AP2M1, AP2S1) binds EHD2.
- CBL group (CBL, CBLB, CBLC, NEDD4, NEDD4L, MDM2, TRAF6, RNF41, ITCH, SMURF2, SMURF1, WWP1) ubiquitinates EGFR group.
- The complex of LDLRAP1 + DAB2 binds LDLR.
- The complex of GRK1 group (GRK1, GRK7, GRK3, GRK2, GRK5, GRK6, GRK4) + ARRB2/ARRB1 phosphorylates CCR5 group (CCR5, CXCR1, CXCR4, 103662772 [CXCR2]).
- RHOA binds IL2RA/IL2RB/IL2RG.
- SRC phosphorylates CAV1/CAV2/CAV3.
- EHD3 binds RBSN.
- RBSN binds RAB4A and EHD1.
- RAB4A binds RUFY2/RUFY1.
- EHD1 binds RAB11FIP2/RAB11FIP1/RAB11FIP5.
- RAB11FIP2/RAB11FIP1/RAB11FIP5 binds RAB11A/RAB11B.
- VPS45 binds RBSN.
- CHMP5 binds VPS4A/VPS4B.
- VPS4A/VPS4B binds VTA1.
- CHMP7 binds CHMP4B/CHMP4A/CHMP4C.
- CHMP4B/CHMP4A/CHMP4C binds PDCD6IP.
- CHMP1B/CHMP1A binds the complex of VPS4A/VPS4B + VTA1 and CHMP2A/CHMP2B.
- HGS binds STAM2/STAM.
- MVB12B/MVB12A binds PDCD6IP.

Genes
- PIP5K1B (103663244): phosphatidylinositol 4-phosphate 5-kinase type-1 beta [K00889; EC 2.7.1.68]
- PIP5K1A (103667518): phosphatidylinositol 4-phosphate 5-kinase type-1 alpha isoform X1 [K00889; EC 2.7.1.68]
- PIP5K1C (103681825): phosphatidylinositol 4-phosphate 5-kinase type-1 gamma isoform X1 [K00889; EC 2.7.1.68]
- GRK1 (103657516): rhodopsin kinase GRK1 [K00909; EC 2.7.11.14]
- GRK7 (103678440): rhodopsin kinase GRK7 [K00909; EC 2.7.11.14]
- GRK3 (103659256): beta-adrenergic receptor kinase 2 [K00910; EC 2.7.11.15]
- GRK2 (103679607): LOW QUALITY PROTEIN: beta-adrenergic receptor kinase 1 [K00910; EC 2.7.11.15]
- 103660447: phospholipase D2 isoform X1 [K01115; EC 3.1.4.4]
- PLD1 (103676145): phospholipase D1 [K01115; EC 3.1.4.4]
- DNM3 (103669226): dynamin-3 isoform X1 [K01528; EC 3.6.5.5]
- DNM1 (103670446): dynamin-1 isoform X1 [K01528; EC 3.6.5.5]
- 103669173: LOW QUALITY PROTEIN: GTPase HRas-like [K02833]
- HRAS (103671035): GTPase HRas isoform X3 [K02833]
- TRAF6 (103659308): TNF receptor-associated factor 6 [K03175; EC 2.3.2.27]
- HSPA6 (103658293): LOW QUALITY PROTEIN: heat shock 70 kDa protein 6 [K03283]
- HSPA8 (103662283): heat shock cognate 71 kDa protein [K03283]
- 103682293: LOW QUALITY PROTEIN: heat shock 70 kDa protein 1 [K03283]
- 103682294: LOW QUALITY PROTEIN: heat shock 70 kDa protein 1-like [K03283]
- 103682295: heat shock 70 kDa protein 1-like [K03283]
- 121106055: heat shock 70 kDa protein 1 isoform X1 [K03283]
- CXCR1 (103662893): C-X-C chemokine receptor type 1 [K04175]
- CCR5 (103674885): C-C chemokine receptor type 5 [K04180]
- CXCR4 (103667676): C-X-C chemokine receptor type 4 [K04189]
- PARD3 (103656515): partitioning defective 3 homolog isoform X1 [K04237]
- EGFR (103674660): epidermal growth factor receptor [K04361; EC 2.7.10.1]
- PDGFRA (103672737): platelet-derived growth factor receptor alpha isoform X1 [K04363; EC 2.7.10.1]
- TGFBR2 (103682015): TGF-beta receptor type-2 [K04388; EC 2.7.11.30]
- CDC42 (103666578): cell division control protein 42 homolog [K04393]
- ARRB2 (103660451): beta-arrestin-2 isoform X1 [K04439]
- ARRB1 (103678059): beta-arrestin-1 isoform X2 [K04439]
- SMAD2 (103663939): mothers against decapentaplegic homolog 2 isoform X1 [K04500]
- RHOA (103674825): transforming protein RhoA [K04513]
- CLTA (103678470): clathrin light chain A isoform X1 [K04644]
- CLTB (103664765): clathrin light chain B [K04645]
- CLTC (103667334): clathrin heavy chain 1 isoform X1 [K04646]
- CLTCL1 (103669305): clathrin heavy chain 2 [K04646]
- TGFBR1 (103678627): TGF-beta receptor type-1 isoform X1 [K04674; EC 2.7.11.30]
- SMURF2 (103665650): E3 ubiquitin-protein ligase SMURF2 [K04678; EC 2.3.2.26]
- SMURF1 (103669981): E3 ubiquitin-protein ligase SMURF1 isoform X1 [K04678; EC 2.3.2.26]
- ZFYVE9 (103670715): zinc finger FYVE domain-containing protein 9 [K04679]
- ZFYVE16 (103681466): zinc finger FYVE domain-containing protein 16 [K04679]
- STAM2 (103659467): signal transducing adapter molecule 2 isoform X1 [K04705]
- STAM (103664209): signal transducing adapter molecule 1 [K04705]
- CBL (103662312): E3 ubiquitin-protein ligase CBL isoform X1 [K04707; EC 2.3.2.27]
- 103662772: C-X-C chemokine receptor type 2 [K05050]
- IL2RA (103676245): interleukin-2 receptor subunit alpha isoform X1 [K05068]
- IL2RB (103676409): interleukin-2 receptor subunit beta isoform X1 [K05069]
- IL2RG (103682591): cytokine receptor common subunit gamma isoform X1 [K05070]
- IGF1R (103660044): insulin-like growth factor 1 receptor [K05087; EC 2.7.10.1]
- FGFR2 (103657802): LOW QUALITY PROTEIN: fibroblast growth factor receptor 2 [K05093; EC 2.7.10.1]
- FGFR3 (103676958): fibroblast growth factor receptor 3 [K05094; EC 2.7.10.1]
- FGFR4 (103664454): fibroblast growth factor receptor 4 [K05095; EC 2.7.10.1]
- ITCH (103669818): E3 ubiquitin-protein ligase Itchy homolog [K05632; EC 2.3.2.26]
- WWP1 (103661400): NEDD4-like E3 ubiquitin-protein ligase WWP1 isoform X1 [K05633; EC 2.3.2.26]
- SRC (103669776): proto-oncogene tyrosine-protein kinase Src [K05704; EC 2.7.10.2]
- GIT1 (103667399): ARF GTPase-activating protein GIT1 [K05737]
- ARPC5L (103670326): actin-related protein 2/3 complex subunit 5-like protein [K05754]
- ARPC5 (103672410): actin-related protein 2/3 complex subunit 5 [K05754]
- ARPC4 (103669571): LOW QUALITY PROTEIN: actin-related protein 2/3 complex subunit 4 [K05755]
- ARPC3 (103661171): actin-related protein 2/3 complex subunit 3 isoform X1 [K05756]
- ARPC1A (103669983): actin-related protein 2/3 complex subunit 1A [K05757]
- ARPC1B (103669984): actin-related protein 2/3 complex subunit 1B [K05757]
- ARPC2 (103662770): actin-related protein 2/3 complex subunit 2 [K05758]
- PRKCI (103676211): protein kinase C iota type [K06069; EC 2.7.11.13]
- PARD6B (103669834): partitioning defective 6 homolog beta [K06093]
- PARD6A (103673652): partitioning defective 6 homolog alpha isoform X1 [K06093]
- PARD6G (121103231): partitioning defective 6 homolog gamma [K06093]
- CAV1 (103676584): caveolin-1 isoform X1 [K06278]
- TFRC (103678941): transferrin receptor protein 1 isoform X1 [K06503]
- IGF2R (103660899): insulin-like growth factor 2 receptor [K06564]
- MDM2 (103656869): E3 ubiquitin-protein ligase Mdm2 [K06643; EC 2.3.2.27]
- 103656357: H-2 class I histocompatibility antigen, Q10 alpha chain [K06751]
- 103672268: class I histocompatibility antigen, Gogo-OKO alpha chain [K06751]
- 103680441: DLA class I histocompatibility antigen, A9\/A9 alpha chain-like isoform X1 [K06751]
- 103680561: DLA class I histocompatibility antigen, A9\/A9 alpha chain-like [K06751]
- 103682344: patr class I histocompatibility antigen, A-2 alpha chain-like [K06751]
- 121104340: LOW QUALITY PROTEIN: DLA class I histocompatibility antigen, A9\/A9 alpha chain-like [K06751]
- RAB35 (103678358): ras-related protein Rab-35 isoform X1 [K07876]
- RAB4A (103661856): ras-related protein Rab-4A isoform X2 [K07879]
- RAB5A (103679620): ras-related protein Rab-5A [K07887]
- RAB5B (103682516): ras-related protein Rab-5B [K07888]
- RAB5C (103672568): ras-related protein Rab-5C [K07889]
- RAB31 (103664625): ras-related protein Rab-31 [K07891]
- RAB22A (103670941): ras-related protein Rab-22A [K07891]
- RAB7A (103669493): ras-related protein Rab-7a [K07897; EC 3.6.5.2]
- RAB8A (103677160): ras-related protein Rab-8A [K07901]
- RAB10 (103671673): ras-related protein Rab-10 [K07903]
- RAB11A (103679069): ras-related protein Rab-11A [K07904]
- RAB11B (103681723): ras-related protein Rab-11B [K07905]
- 103665610: ADP-ribosylation factor 2 [K07937]
- ARF1 (103678859): ADP-ribosylation factor 1 [K07937]
- ARF3 (103675451): ADP-ribosylation factor 3 [K07938]
- 103677912: ADP-ribosylation factor 3 [K07938]
- ARF4 (103674193): ADP-ribosylation factor 4 [K07939]
- ARF5 (103676694): ADP-ribosylation factor 5 [K07940]
- ARF6 (103665472): ADP-ribosylation factor 6 [K07941]
- GRK5 (103657694): G protein-coupled receptor kinase 5 isoform X1 [K08291; EC 2.7.11.16]
- GRK6 (103664442): G protein-coupled receptor kinase 6 isoform X1 [K08291; EC 2.7.11.16]
- GRK4 (103676663): G protein-coupled receptor kinase 4 isoform X1 [K08291; EC 2.7.11.16]
- DNAJC6 (103663048): putative tyrosine-protein phosphatase auxilin isoform X1 [K09526]
- PML (103679001): protein PML isoform X1 [K10054; EC 2.3.2.-]
- CAPZA1 (103675046): F-actin-capping protein subunit alpha-1 [K10364]
- CAPZA2 (103676673): F-actin-capping protein subunit alpha-2 [K10364]
- CAPZA3 (103677801): F-actin-capping protein subunit alpha-3 [K10364]
- CAPZB (103666603): F-actin-capping protein subunit beta isoform X1 [K10365]
- KIF5B (103656532): kinesin-1 heavy chain [K10396; EC 5.6.1.3]
- KIF5A (103656636): kinesin heavy chain [K10396; EC 5.6.1.3]
- KIF5C (103659841): kinesin heavy chain [K10396; EC 5.6.1.3]
- NEDD4 (103676773): E3 ubiquitin-protein ligase NEDD4 isoform X1 [K10591; EC 2.3.2.26]
- SH3GL3 (103660285): endophilin-A3 isoform X1 [K11247]
- SH3GL2 (103662164): endophilin-A1 [K11247]
- SH3GL1 (103681684): endophilin-A2 isoform X1 [K11247]
- SH3GLB1 (103662942): endophilin-B1 isoform X1 [K11248]
- AP2A1 (103657261): AP-2 complex subunit alpha-1 [K11824]
- AP2A2 (103671046): AP-2 complex subunit alpha-2 isoform X10 [K11824]
- AP2B1 (103667291): AP-2 complex subunit beta isoform X1 [K11825]
- AP2M1 (103676085): AP-2 complex subunit mu isoform X1 [K11826]
- AP2S1 (103657073): AP-2 complex subunit sigma [K11827]
- USP8 (103676734): ubiquitin carboxyl-terminal hydrolase 8 isoform X1 [K11839; EC 3.4.19.12]
- STAMBP (103671394): STAM-binding protein isoform X1 [K11866; EC 3.4.19.12]
- RNF41 (103682631): E3 ubiquitin-protein ligase NRDP1 [K11981; EC 2.3.2.27]
- HGS (103665999): hepatocyte growth factor-regulated tyrosine kinase substrate isoform X1 [K12182]
- TSG101 (103659405): tumor susceptibility gene 101 protein isoform X1 [K12183]
- VPS28 (103656648): vacuolar protein sorting-associated protein 28 homolog [K12184]
- VPS37B (103661259): vacuolar protein sorting-associated protein 37B isoform X1 [K12185]
- VPS37D (103670224): vacuolar protein sorting-associated protein 37D [K12185]
- VPS37C (103678223): vacuolar protein sorting-associated protein 37C [K12185]
- VPS37A (103681374): vacuolar protein sorting-associated protein 37A [K12185]
- MVB12B (103670317): multivesicular body subunit 12B isoform X1 [K12186]
- MVB12A (103674955): multivesicular body subunit 12A isoform X2 [K12186]
- SNF8 (103661045): vacuolar-sorting protein SNF8 [K12188]
- VPS25 (103672585): vacuolar protein-sorting-associated protein 25 [K12189]
- VPS36 (103677636): vacuolar protein-sorting-associated protein 36 isoform X1 [K12190]
- CHMP2A (103677215): charged multivesicular body protein 2a [K12191]
- CHMP2B (103675518): charged multivesicular body protein 2b [K12192]
- CHMP4B (103674452): charged multivesicular body protein 4b [K12194]
- CHMP4A (103679286): charged multivesicular body protein 4a [K12194]
- CHMP6 (103665806): charged multivesicular body protein 6 [K12195]
- VPS4A (103673616): vacuolar protein sorting-associated protein 4A isoform X1 [K12196]
- VPS4B (103675825): vacuolar protein sorting-associated protein 4B [K12196]
- CHMP1B (103673369): charged multivesicular body protein 1b [K12197]
- CHMP1A (103673856): charged multivesicular body protein 1a [K12197]
- CHMP5 (103667031): charged multivesicular body protein 5 [K12198]
- VTA1 (103666957): vacuolar protein sorting-associated protein VTA1 homolog [K12199]
- PDCD6IP (103682235): programmed cell death 6-interacting protein isoform X2 [K12200]
- EHD2 (103657220): EH domain-containing protein 2 [K12469]
- SH3KBP1 (103668167): SH3 domain-containing kinase-binding protein 1 isoform X2 [K12470]
- EPN2 (103658504): epsin-2 isoform X1 [K12471]
- 103660900: epsin-3 [K12471]
- EPN1 (103680288): epsin-1 [K12471]
- EPS15 (103670725): epidermal growth factor receptor substrate 15 isoform X1 [K12472]
- EPS15L1 (103677188): epidermal growth factor receptor substrate 15-like 1 isoform X1 [K12472]
- LDLR (103678713): low-density lipoprotein receptor [K12473]
- LDLRAP1 (103666783): low density lipoprotein receptor adapter protein 1 isoform X1 [K12474]
- DAB2 (103664683): disabled homolog 2 isoform X1 [K12475]
- EHD3 (103671902): EH domain-containing protein 3 [K12476]
- EHD4 (103673433): EH domain-containing protein 4 [K12477]
- EEA1 (103660095): early endosome antigen 1 [K12478]
- VPS45 (103667563): vacuolar protein sorting-associated protein 45 [K12479]
- RABEP1 (103660438): rab GTPase-binding effector protein 1 isoform X1 [K12480]
- RBSN (103669526): rabenosyn-5 isoform X1 [K12481]
- RUFY2 (103667769): RUN and FYVE domain-containing protein 2 isoform X1 [K12482]
- RUFY1 (103679984): RUN and FYVE domain-containing protein 1 isoform X1 [K12482]
- EHD1 (103679562): EH domain-containing protein 1 [K12483]
- RAB11FIP2 (103657593): rab11 family-interacting protein 2 [K12484]
- RAB11FIP1 (103659144): rab11 family-interacting protein 1 isoform X1 [K12484]
- RAB11FIP5 (103671386): rab11 family-interacting protein 5 isoform X1 [K12484]
- RAB11FIP4 (103667423): rab11 family-interacting protein 4 [K12485]
- RAB11FIP3 (103668733): rab11 family-interacting protein 3 [K12485]
- SMAP1 (103657383): stromal membrane-associated protein 1 isoform X3 [K12486]
- SMAP2 (103682392): stromal membrane-associated protein 2 isoform X1 [K12486]
- GIT2 (103678340): ARF GTPase-activating protein GIT2 isoform X1 [K12487]
- ASAP2 (103661001): arf-GAP with SH3 domain, ANK repeat and PH domain-containing protein 2 [K12488]
- ASAP1 (103661695): arf-GAP with SH3 domain, ANK repeat and PH domain-containing protein 1 isoform X1 [K12488]
- ASAP3 (103666790): arf-GAP with SH3 domain, ANK repeat and PH domain-containing protein 3 isoform X1 [K12488]
- ACAP1 (103660470): arf-GAP with coiled-coil, ANK repeat and PH domain-containing protein 1 [K12489]
- ACAP2 (103678916): arf-GAP with coiled-coil, ANK repeat and PH domain-containing protein 2 isoform X1 [K12489]
- ACAP3 (103682077): arf-GAP with coiled-coil, ANK repeat and PH domain-containing protein 3 isoform X1 [K12489]
- ARAP3 (103663721): arf-GAP with Rho-GAP domain, ANK repeat and PH domain-containing protein 3 isoform X1 [K12490]
- AGAP3 (103660951): LOW QUALITY PROTEIN: arf-GAP with GTPase, ANK repeat and PH domain-containing protein 3 [K12491]
- AGAP1 (103662834): arf-GAP with GTPase, ANK repeat and PH domain-containing protein 1 isoform X1 [K12491]
- ARFGAP1 (103660540): ADP-ribosylation factor GTPase-activating protein 1 isoform X1 [K12492]
- ARFGAP2 (103672318): ADP-ribosylation factor GTPase-activating protein 2 isoform X1 [K12493]
- ARFGAP3 (103674054): ADP-ribosylation factor GTPase-activating protein 3 [K12493]
- PSD2 (103663942): PH and SEC7 domain-containing protein 2 [K12494]
- PSD4 (103671862): PH and SEC7 domain-containing protein 4 [K12494]
- PSD3 (103677097): PH and SEC7 domain-containing protein 3 isoform X1 [K12494]
- PSD (103680591): PH and SEC7 domain-containing protein 1 [K12494]
- IQSEC1 (103669626): IQ motif and SEC7 domain-containing protein 1 isoform X1 [K12495]
- IQSEC2 (103675226): IQ motif and SEC7 domain-containing protein 2 isoform X1 [K12495]
- IQSEC3 (103675766): IQ motif and SEC7 domain-containing protein 3 isoform X1 [K12495]
- BIN1 (103658575): myc box-dependent-interacting protein 1 isoform X5 [K12562]
- AMPH (103674699): amphiphysin isoform X1 [K12562]
- CAV2 (103676671): caveolin-2 [K12958]
- CAV3 (103669585): caveolin-3 [K12959]
- NEDD4L (103676078): E3 ubiquitin-protein ligase NEDD4-like [K13305; EC 2.3.2.26]
- 103678020: folate receptor beta [K13649]
- 103678021: folate receptor alpha [K13649]
- 103678106: LOW QUALITY PROTEIN: folate receptor beta-like [K13649]
- PIP5KL1 (103670448): phosphatidylinositol 4-phosphate 5-kinase-like protein 1 isoform X1 [K13712; EC 2.7.1.68]
- CHMP7 (103673310): charged multivesicular body protein 7 [K15053]
- ACTR2 (103671799): actin-related protein 2 [K17260]
- SNX2 (103670541): sorting nexin-2 isoform X1 [K17917]
- SNX1 (103679097): sorting nexin-1 [K17917]
- SNX3 (103675836): sorting nexin-3 [K17918]
- SNX12 (103682620): sorting nexin-12 isoform X1 [K17918]
- SNX4 (103678744): sorting nexin-4 [K17919]
- SNX6 (103666218): sorting nexin-6 isoform X2 [K17920]
- SNX32 (103679470): sorting nexin-32 [K17920]
- SNX5 (103680520): sorting nexin-5 isoform X2 [K17920]
- ARAP1 (103678110): arf-GAP with Rho-GAP domain, ANK repeat and PH domain-containing protein 1 isoform X1 [K18439]
- ARAP2 (103672649): arf-GAP with Rho-GAP domain, ANK repeat and PH domain-containing protein 2 isoform X1 [K18440]
- CYTH2 (103657093): cytohesin-2 [K18441]
- CYTH1 (103665788): cytohesin-1 isoform X3 [K18441]
- CYTH3 (103669968): cytohesin-3 [K18441]
- CYTH4 (103676404): cytohesin-4 [K18441]
- ARFGEF2 (103669843): brefeldin A-inhibited guanine nucleotide-exchange protein 2 [K18442]
- ARFGEF1 (103680782): brefeldin A-inhibited guanine nucleotide-exchange protein 1 [K18442]
- GBF1 (103680495): LOW QUALITY PROTEIN: Golgi-specific brefeldin A-resistance guanine nucleotide exchange factor 1 [K18443]
- WASHC1 (103675724): WASH complex subunit 1 [K18461]
- WASHC2A (103667909): WASH complex subunit 2A isoform X1 [K18462]
- WASHC3 (103676499): WASH complex subunit 3 isoform X1 [K18463]
- WASHC5 (103661626): WASH complex subunit 5 isoform X1 [K18464]
- WASHC4 (103676564): WASH complex subunit 4 isoform X1 [K18465]
- VPS26B (103660686): vacuolar protein sorting-associated protein 26B isoform X1 [K18466]
- VPS26A (103668003): vacuolar protein sorting-associated protein 26A isoform X1 [K18466]
- VPS29 (103661173): vacuolar protein sorting-associated protein 29 isoform X1 [K18467]
- VPS35 (103673821): vacuolar protein sorting-associated protein 35 [K18468]
- ACTR3B (103660934): actin-related protein 3B isoform X1 [K18584]
- ACTR3 (103667655): actin-related protein 3 [K18584]
- PRKCZ (103678447): protein kinase C zeta type isoform X2 [K18952; EC 2.7.11.13]
- SPART (103664370): spartin [K19366]
- SPG21 (103679083): maspardin [K19367]
- ZFYVE27 (103674848): protrudin [K19368]
- WIPF3 (103659060): WAS/WASL-interacting protein family member 3 [K19475]
- WIPF1 (103659585): WAS/WASL-interacting protein family member 1 [K19475]
- WIPF2 (103661771): WAS/WASL-interacting protein family member 2 [K19475]
- IST1 (103673595): vacuolar protein sorting-associated protein IST1 [K19476]
- 103670430: endophilin-B2 [K21269]
- CBLB (103677350): E3 ubiquitin-protein ligase CBL-B isoform X1 [K22517; EC 2.3.2.27]
- CBLC (103657173): E3 ubiquitin-protein ligase CBL-C [K22518; EC 2.3.2.27]
- DNM2 (103678718): dynamin-2 isoform X1 [K23484; EC 3.6.5.5]
- SMAD3 (103679154): mothers against decapentaplegic homolog 3 [K23605]
- WASL (103676615): neural Wiskott-Aldrich syndrome protein isoform X1 [K23612]
- CHMP4C (103661383): charged multivesicular body protein 4c [K24782]
